Organism: Fuscibacter oryzae. Proteins placed by automatic annotation (unreviewed entries).

Sub-pathway: UMP from uracil
Step 1 of 1: uracil phosphoribosyltransferase (EC 2.4.2.9). Genes: upp (JI744_10625, A0A8J7MVI7)
  UMP + diphosphate = 5-phospho-alpha-D-ribose 1-diphosphate + uracil [RHEA:13017]

Pathway: UMP biosynthesis via salvage pathway (pyrimidine metabolism) in Fuscibacter oryzae.
